Target: Nppa
Organism: Mus musculus (translated from human by orthology)
Evidence: text mining, prediction, high-throughput screens or automatic expansion of pathway diagrams; not curated as such by hand
Identifier: P05125
Protein name: Natriuretic peptides A

Text-mined or predicted regulation:
- Hesx1 (Homeobox expressed in ES cells 1) induces transcription of Nppa [ExTRI; PMID 11847222, 12023302, 15081310, 16166646, 16909307, 19799869, 20874724, 9295358]
- Mef2c induces transcription of Nppa [ExTRI; PMID 12408979, 15485823, 15486975]
- Vdr (Vitamin D3 receptor) induces transcription of Nppa [ExTRI; PMID 15837528, 8579609, 9622151]
- Pitx2 (Pituitary homeobox 2) induces transcription of Nppa [ExTRI, GEREDB; PMID 12692125, 15466416]
- Tbx3 (T-box transcription factor TBX3) represses transcription of Nppa [ExTRI, GEREDB; PMID 15158141, 18444963]
- Atf6 (Cyclic AMP-dependent transcription factor ATF-6 alpha) induces transcription of Nppa [ExTRI; PMID 9685422]
- Cebpe (CCAAT/enhancer-binding protein epsilon) induces transcription of Nppa [ExTRI; PMID 11438745]
- Dlx3 (Homeobox protein DLX-3) induces transcription of Nppa [ExTRI; PMID 17060321]
- Dlx5 (Homeobox protein DLX-5) induces transcription of Nppa [ExTRI; PMID 17060321]
- Egr1 (Early growth response protein 1) induces transcription of Nppa [ExTRI; PMID 8417355]
- Fosl1 (Fos-related antigen 1) induces transcription of Nppa [ExTRI; PMID 7721415]
- Gata5 (Transcription factor GATA-5) induces transcription of Nppa [ExTRI, GEREDB; PMID 10567378]
- Gata6 (Transcription factor GATA-6) induces transcription of Nppa [ExTRI; PMID 10330176]
- Hand1 (Heart- and neural crest derivatives-expressed protein 1) induces transcription of Nppa [GEREDB; PMID 16043483]
- Hey2 (Hairy/enhancer-of-split related with YRPW motif protein 2) induces transcription of Nppa [ExTRI; PMID 16199874]
- Hif1a (Hypoxia-inducible factor 1-alpha) induces transcription of Nppa [ExTRI, GEREDB; PMID 12413399]
- Hnf4a (Hepatocyte nuclear factor 4-alpha) induces transcription of Nppa [ExTRI; PMID 19799869]
- Hopx (Homeodomain-only protein) induces transcription of Nppa [ExTRI; PMID 15972800]
- Hoxb7 (Homeobox protein Hox-B7) induces transcription of Nppa [ExTRI; PMID 9584153]
- Junb (Transcription factor JunB) induces transcription of Nppa [ExTRI; PMID 8603581]
- Kat5 (Histone acetyltransferase KAT5) induces transcription of Nppa [ExTRI, GEREDB; PMID 16597624]
- Mef2a (Myocyte-specific enhancer factor 2A) induces transcription of Nppa [ExTRI; PMID 15466416]
- Nfatc4 (Nuclear factor of activated T-cells, cytoplasmic 4) induces transcription of Nppa [ExTRI, GEREDB; PMID 19560554]
- Nfkb2 (Nuclear factor NF-kappa-B p100 subunit) induces transcription of Nppa [ExTRI; PMID 15492011]
- Nr2f2 (COUP transcription factor 2) induces transcription of Nppa [ExTRI; PMID 11382775]
- Nr2f6 (Nuclear receptor subfamily 2 group F member 6) induces transcription of Nppa [ExTRI; PMID 11382775]
- Nr3c2 induces transcription of Nppa [GEREDB; PMID 19966502]
- Otx2 induces transcription of Nppa [ExTRI; PMID 15110720]
- Pax6 (Paired box protein Pax-6) induces transcription of Nppa [ExTRI; PMID 15110720]
- Plagl1 induces transcription of Nppa [ExTRI; PMID 20167925]
- Pou2f3 (POU domain, class 2, transcription factor 3) induces transcription of Nppa [ExTRI; PMID 17957475]
- Rela (Transcription factor p65) induces transcription of Nppa [ExTRI; PMID 17496784]
- Rlf induces transcription of Nppa [ExTRI; PMID 11847222]
- Sp3 (Transcription factor Sp3) induces transcription of Nppa [ExTRI; PMID 20874724]
- Spi1 (Transcription factor PU.1) induces transcription of Nppa [ExTRI; PMID 18537819]
- Ssrp1 (FACT complex subunit SSRP1) induces transcription of Nppa [ExTRI; PMID 12413399]
- Tbx18 induces transcription of Nppa [ExTRI; PMID 17584735]
- Tbx20 (T-box transcription factor TBX20) induces transcription of Nppa [ExTRI; PMID 14978031]
- Tp53 (Cellular tumor antigen p53) induces transcription of Nppa [ExTRI; PMID 8626545]
- Zfpm2 (Zinc finger protein ZFPM2) induces transcription of Nppa [ExTRI; PMID 11382775]
- Znf260 (Zinc finger protein 260) induces transcription of Nppa [ExTRI, GEREDB; PMID 16166646]
- Transcription factors without a cited paper, each regulates transcription of Nppa: E2f1 [RegNetwork, TRED, DoRothEA confidence D]